A KEGG organism pathway
Organism: Oryzias latipes (Japanese medaka) (Eukaryotes > Animals > Fishes > other Teleostei)
Genes are placed on KEGG's reference pathway by orthology. The organism may not use every step.

[Interactions and regulation (reference wiring, genes placed by orthology)]
Key: -> activation, -| inhibition, => induced expression, =| repressed expression, --- binding, -+- dissociation, ..> indirect effect, -/- lost interaction, ... state change.
nrcama/101171409 [NRCAM] --- nrcama/101171409 [NRCAM]
nrcama/101171409 [NRCAM] -> nrp2a/101172397 [NRP2]; ank2a/101165834 [ANK3]/101172448 [ANK3]; ezrb/ezra; kcnq2/kcnq3/101157941 [KCNQ2]
ank2a/101165834 [ANK3]/101172448 [ANK3] --- sptbn4a group (sptbn4a, sptbn4b, sptan1, sptbn2, 101159770 [SPTBN1_4_5], 101164035 [SPTBN1_4_5])
ezrb/ezra --- actb2 group (actb2, actb1, 101155523 [ACTB_G1], 101155777 [ACTB_G1], 101156021 [ACTB_G1], 101169951 [ACTB_G1], 101173070 [ACTB_G1])
f11r.1 --- f11r.1
f11r.1 -> afdnb/afdna; rapgef6/rapgef2b; the complex of pard3ab/101161760 [PARD3] + pard6b/pard6gb + prkci; tjp1b/tjp1a/tjp2a
rapgef6/rapgef2b -> rap1aa/101167529 [RAP1A]/101172864 [RAP1B]
afdnb/afdna -> rap1aa/101167529 [RAP1A]/101172864 [RAP1B]
nfasca/nfascb --- nrcama/101171409 [NRCAM]
cntn1b/cntn1a/cntn2 --- nrcama/101171409 [NRCAM]
gldn --- nrcama/101171409 [NRCAM]
dcc -> ptk2; nck1b; pak1; plcg1/plcg2/101167946 [PLCG1]
ptk2 -> fyna/fynb/src
fyna/fynb/src -> rhoaa group (rhoaa, rhoab, 101155194 [RHOA], 101158607 [RHOA], 101173444 [RHOA])
plcg1/plcg2/101167946 [PLCG1] -> D-myo-Inositol 1,4,5-trisphosphate
pak1 -> cdc42 group (cdc42, cdc42l, 101164400 [CDC42], 101164658 [CDC42]); rac1b/101158699 [RAC1]/101175028 [RAC1]
nck1b -> cdc42 group; rac1b/101158699 [RAC1]/101175028 [RAC1]
src -> dcc (phosphorylation)
dcc -> ptpn11a/ptpn11b
ptk2 -> dcc (phosphorylation)
itga5 group (itga5, itgb3b, itgb3a, 101170341 [ITGA5]) --- f11r.1
101154755 [ITGAL]/101175215 [ITGAL] --- f11r.1
jam2a group (jam2a, jam2b, jam3a, jam3b) --- jam2a/jam2b
jam2a/jam2b -> the complex of pard3ab/101161760 [PARD3] + pard6b/pard6gb + prkci; tjp1b/tjp1a/tjp2a
itga4/itgb1a --- jam2a/jam2b
jam2a group --- jam3a/jam3b
jam3a/jam3b -> the complex of pard3ab/101161760 [PARD3] + pard6b/pard6gb + prkci; tjp1b/tjp1a/tjp2a
vsig8b --- jam3a/jam3b
101156687 [ITGAM] group (101156687 [ITGAM], 101156923 [ITGAM], 101175538 [ITGAM], 110017206 [ITGAM]) --- jam3a/jam3b
l1cama/101164215 [L1CAM] --- l1cama/101164215 [L1CAM]
l1cama/101164215 [L1CAM] -> kdr; fgfr1a/fgfr1b; nrp1a/101156916 [NRP1]; ank2a/101165834 [ANK3]/101172448 [ANK3]; ezrb/ezra; map2/101165870 [MAP2]
map2/101165870 [MAP2] --- tuba5 group (tuba5, tuba1c, tuba4l, tuba1a, tubb5, tubb6, tubb4bl, 101155224 [TUBA], 101159587 [TUBA], 101160296 [TUBA], 101166346 [TUBA], 101166777 [TUBA], 101168001 [TUBA], 101168255 [TUBA], 101168810 [TUBA], 101175403 [TUBA], 101162245 [TUBB], 101166121 [TUBB], 101166392 [TUBB], 101168223 [TUBB], 101169649 [TUBB])
cntn1b/cntn1a/cntn2 --- l1cama/101164215 [L1CAM]
gldn --- nfasca/nfascb
nfasca/nfascb -> ank2a/101165834 [ANK3]/101172448 [ANK3]; ezrb/ezra
slit1a/slit2/101161946 [SLIT1] --- robo1/101156600 [ROBO1]
robo1/101156600 [ROBO1] -> arhgap4b group (arhgap4b, srgap1a, srgap3, srgap2, srgap1); abl1
robo1/101156600 [ROBO1] -| akt2 group (akt2, akt3a, akt1, akt3b, 101174851 [AKT])
abl1 -| ctnnb1/101171502 [CTNNB1] (phosphorylation)
ctnnb1/101171502 [CTNNB1] --- cdh2/101158262 [CDH2]
arhgap4b group -| cdc42 group; rhoaa group
akt2 group -| gsk3ba (phosphorylation)
gsk3ba -| ctnnb1/101171502 [CTNNB1] (phosphorylation)
robo3 -> robo1/101156600 [ROBO1]
itga5 group --- jam3a/jam3b
jam3a/jam3b --- vsig8b
vsig8b -> tjp1b/tjp1a; mpdz/101166191 [MPDZ]; magi1b/101168460 [AIP3]; rapgef6
magi1b/101168460 [AIP3] -> rap1aa/101167529 [RAP1A]/101172864 [RAP1B]
rapgef6 -> rap1aa/101167529 [RAP1A]/101172864 [RAP1B]
vsig8b --- vsig8b
nrcama/101171409 [NRCAM] --- nfasca/nfascb
the complex of cntnap1 + cntn1b/cntn1a --- nfasca/nfascb
nphs1 -> nck1b
nck1b -> the complex of waslb/101170920 [WASL] + pak4 group (pak4, pak6, pak1, pak2b, pak5, 101157339 [PAK6], 101169249 [PAK2], 101162700 [PAK3])
the complex of waslb/101170920 [WASL] + pak4 group -> actb2 group
arhgap4b group -| the complex of myh9 group (myh9, myh11a, 101154782 [MYH9s], 101165201 [MYH9s], 101165692 [MYH9s], 101172658 [MYH9s]) + myl12.1 group (myl12.1, myl12.2, myl9b, myl6, 101172386 [MYL12], zgc:153867)
esamb/esama --- esamb/esama
esamb/esama -> magi1b/101168460 [AIP3]
clmpb/101156758 [ASAM] --- clmpb/101156758 [ASAM]
clmpb/101156758 [ASAM] -> tjp1b/tjp1a
cntn1b/cntn1a --- cntn1b/cntn1a
cntn1b/cntn1a -> epb41l2 group (epb41l2, epb41l3b, si:dkey-178k16.1, 101167284 [EPB41L1_2_3]); fyna/fynb
epb41l2 group --- sptan1/sptbn2
nfasca/nfascb --- cntn1b/cntn1a
l1cama/101164215 [L1CAM] --- cntn1b/cntn1a
nrcama/101171409 [NRCAM] --- cntn1b/cntn1a
ptprz1a/ptprz1b --- cntn1b/cntn1a
cntn2 --- cntn2
cntn2 -> epb41l2 group; kcna4 group (kcna4, 101161480 [KCNA1], 101167438 [KCNA1], 101161723 [KCNA6], 101167693 [KCNA6]); lyn
cntnap1 -> cntn1b/cntn1a
slit2 --- the complex of robo1/101156600 [ROBO1] + robo4
the complex of robo1/101156600 [ROBO1] + robo4 -> cdc42 group; pxna/101171750 [PXN]; git1
git1 -| arf6b/arf6a/101165723 [ARF6]
arf6b/arf6a/101165723 [ARF6] -> rac1b/101158699 [RAC1]/101175028 [RAC1]
pxna/101171750 [PXN] -| arf6b/arf6a/101165723 [ARF6]
cdc42 group -> baiap2b/baiap2a/zgc:158689
baiap2b/baiap2a/zgc:158689 -> actb2 group (indirect effect)
ptprdb group (ptprdb, ptprfa, ptprsb, ptprsa, 101165843 [PTPRD], 101168742 [PTPRF]) --- ptprdb group
ptprdb group -> ppfia1 group (ppfia1, ppfia2, ppfia3, ppfia4, 101158391 [PPFIA]); the complex of caskin1 group (caskin1, caskin2b, 101161704 [CASKIN], 101167247 [CASKIN]) + caska/101172563 [CASK]; triob/101159451 [TRIO]
ppfia1 group -> erc1/101162174 [ERC1]; rims1a/rims1b; git1; grip2b/grip1/101166717 [GRIP]
triob/101159451 [TRIO] -> rhoaa group; rac1b/101158699 [RAC1]/101175028 [RAC1]
lrfn5a/lrfn5b --- ptprdb group
lrrc4bb/lrrc4ba --- ptprdb group
lrrc4cb --- ptprfa/101168742 [PTPRF]
ncam1b group (ncam1b, ncam2a, ncam3, ncam1a) --- cntn2
l1cama/101164215 [L1CAM] --- cntn2
nrcama/101171409 [NRCAM] --- cntn2
appa/appb --- cntn2
ptprz1a/ptprz1b --- cntn2
cntnap2b/cntnap2a -> cntn2
nphs1 --- nphs1; kirrel1b group (kirrel1b, kirrel1a, kirrel3b, kirrel2)
kirrel1b group -> cd2ap; tjp1b/tjp1a; nck1b/nck2a; the complex of pard3ab/101161760 [PARD3] + pard6b/pard6gb + prkci; caska/101172563 [CASK]
nck1b/nck2a -> waslb/101170920 [WASL] (indirect effect)
waslb/101170920 [WASL] -> arpc5b group (arpc5b, arpc4, arpc3, arpc1a, actr3b, actr2b, arpc2, 101163273 [ARPC5], 101159909 [ARPC4], zgc:86896, 101167426 [ARPC1A_B], 101155832 [ACTR3], 101158395 [ACTR3], zgc:101810) (indirect effect)
arpc5b group -> actb2 group
tjp1b/tjp1a -> magi1b/101168460 [AIP3] (indirect effect)
magi1b/101168460 [AIP3] -> actb2 group
cd2ap -> nphs2 (indirect effect)
nphs2 -> actb2 group
nphs1 -> cd2ap; tjp1b/tjp1a; nck1b/nck2a; the complex of pard3ab/101161760 [PARD3] + pard6b/pard6gb + prkci
kirrel1b group --- nphs1; kirrel1b group
ntrk3b/101168685 [NTRK3] --- ptprsb/ptprsa
ptprsb/ptprsa -> ctnnb1/101171502 [CTNNB1] (dephosphorylation)
ctnnb1/101171502 [CTNNB1] --- 101169589 [CDH1] group (101169589 [CDH1], 101171060 [CDH1], 101172313 [CDH1], 105353623 [CDH1], 105357330 [CDH1], 105358576 [CDH1], 111948794 [CDH1])
slitrk1 group (slitrk1, slitrk4, slitrk5, slitrk5b, slitrk6, slitrk2) --- ptprsb/ptprsa
il1rapl2/il1rapl1a/101172314 [IL1RAPL] --- ptprdb/101165843 [PTPRD]
ptprdb/101165843 [PTPRD] -> mtss2b group (mtss2b, mtss1la, mtss1, 101157392 [MTSS1])
il1rap --- ptprdb/101165843 [PTPRD]
nlgn3a group (nlgn3a, nlgn1, nlgn2a, nlgn2b, nlgn3b, 101168332 [NLGN]) --- ptprdb/101165843 [PTPRD]
mpz --- mpz
mpz -> pmp22b/pmp22a; mbpa/mbpb/mbp
rhoab group (rhoaa, rhoab, rac1b, 101155194 [RHOA], 101158607 [RHOA], 101173444 [RHOA], 101158699 [RAC1], 101175028 [RAC1]) -> ptk2; bcar1; pxna/101171750 [PXN]; mylk4b group (mylk4b, mylkb, mylk4a, mylk5, 101169741 [MYLK]) (indirect effect)
rhoab group -> msna group (msna, ezrb, ezra, 101173478 [MSN], 101156069 [RDX], 101156778 [RDX]); actn4/actn1
actn4/actn1 --- actb2 group
msna group --- actb2 group
prkcab group (prkcab, prkcaa, prkcbb, prkcg, 101161464 [PRKCB]) -> mapk12b group (mapk12b, mapk12a, mapk14a, mapk14b, mapk13, mapk11, zgc:171775); mapk9 group (mapk9, mapk8b, mapk8a, mapk10); mapk3/mapk1 (indirect effect)
slitrk3a group (slitrk1, slitrk3a, slitrk2, 101167411 [SLITRK3]) --- ptprdb/101165843 [PTPRD]
nectin3a group (nectin3a, nectin3b, nectin1a, nectin1b, 101172858 [NECTIN1], 101173666 [NECTIN1], 105356840 [NECTIN1], 105356850 [NECTIN1], 105358571 [NECTIN1], 110017439 [NECTIN1]) --- nectin1a group (nectin1a, nectin1b, 101172858 [NECTIN1], 101173666 [NECTIN1], 105356840 [NECTIN1], 105356850 [NECTIN1], 105358571 [NECTIN1], 110017439 [NECTIN1])
nectin1a group -> afdnb/afdna
afdnb/afdna -> lmo7a/101172063 [LMO7]; actn4/actn1; sorbs1; vcl/101172101 [VCL]; cdc42 group
lmo7a/101172063 [LMO7] -> actb2 group
actn4/actn1 -> actb2 group
cdc42 group -> iqgap1 (indirect effect)
rap1aa/101167529 [RAP1A]/101172864 [RAP1B] -> iqgap1 (indirect effect)
sorbs1 -> actb2 group
vcl/101172101 [VCL] -> actb2 group
nectin3a/nectin3b/nectin2 --- nectin2
nectin2 -> afdnb/afdna
GD1b/D-Galactosyl-N-acetyl-D-galactosaminyl-(N-acetylneuraminyl)-D-galactosyl-D-glucosylceramide/N-Acetylneuraminyl-D-galactosyl-N-acetyl-D-galactosaminyl-(N-acetylneuraminyl)-D-galactosyl-D-glucosylceramide --- mag group (mag, 105355911 [MAG], 105356009 [MAG], 105356074 [MAG], 110016642 [MAG])
mag group -> tuba5 group; dynll2a/dynll1/dynll2b
fyna group (fyna, fynb, lck, blk) -> prkcq; inpp5d (phosphorylation)
inpp5d -> dok2 (indirect effect)
dok2 -> rasa1a (indirect effect)
cd226 --- nectin2
nectin3b group (nectin3a, nectin3b, nectin1a, nectin1b, nectin2, 101172858 [NECTIN1], 101173666 [NECTIN1], 105356840 [NECTIN1], 105356850 [NECTIN1], 105358571 [NECTIN1], 110017439 [NECTIN1]) --- nectin3a/nectin3b
nectin3a/nectin3b -> afdnb/afdna
cadm4 group (cadm4, cadm1a, cadm1b, cadm3, nectin1a, nectin1b, 101172858 [NECTIN1], 101173666 [NECTIN1], 105356840 [NECTIN1], 105356850 [NECTIN1], 105358571 [NECTIN1], 110017439 [NECTIN1]) --- cadm3
cadm3 -> caska/101172563 [CASK]; mpp3a/pals2b/101158730 [MPP3]; epb41l2 group
mpp3a/pals2b/101158730 [MPP3] -> actb2 group (indirect effect)
caska/101172563 [CASK] -> actb2 group (indirect effect)
epb41l2 group -> actb2 group (indirect effect)
cadm1a group (cadm1a, cadm1b, nectin3a, nectin3b, cadm3) --- cadm1a/cadm1b
cadm1a/cadm1b -> caska/101172563 [CASK]; mpp3a/pals2b/101158730 [MPP3]; epb41l2 group
cd2/105358711 [CD2] --- 110016046 [CD48]
110016046 [CD48] -> si:ch73-264p11.1; ptpn6/ptpn11a/ptpn11b; inpp5d; cskl/101158271 [CSK]
si:ch73-264p11.1 -> fyna/fynb
fyna/fynb -> plcg1/plcg2/101167946 [PLCG1] (phosphorylation)
plcg1/plcg2/101167946 [PLCG1] -> Calcium cation (indirect effect)
plcg1/plcg2/101167946 [PLCG1] -> mapk3/mapk1 (indirect effect)
101169013 [CD84]/105358837 [CD84] --- 101169013 [CD84]/105358837 [CD84]
101169013 [CD84]/105358837 [CD84] -> si:ch73-264p11.1; ptpn6/ptpn11a/ptpn11b; inpp5d; cskl/101158271 [CSK]
crtam --- cadm1a/cadm1b
nectin2 --- cd226
cd226 -> the complex of 101154755 [ITGAL]/101175215 [ITGAL] + fyna/fynb; grb2b
grb2b -> lcp2a
grb2b -> pik3r3b group (pik3r3b, pik3r1, pik3ca, pik3cd, pik3cb, 101155144 [PIK3R1_2_3], 101156504 [PIK3R1_2_3], 101163728 [PIK3R1_2_3], 101168152 [PIK3CA_B_D]) (indirect effect)
pik3r3b group -> akt2 group (indirect effect)
akt2 group -| foxo1a/101164740 [FOXO1] (phosphorylation)
lcp2a -> vav3a group (vav3a, vav1, vav2, 101160624 [VAV]) (indirect effect)
vav3a group -> plcg1/plcg2/101167946 [PLCG1] (indirect effect)
grb2b -> inpp5d
inpp5d -| map2k1/map2k2a; pik3r3b group; traf6 (indirect effect)
pik3r3b group -> pdpk1b (indirect effect)
pdpk1b -> akt2 group (indirect effect)

[Genes]
mylk4b (101163967): myosin light chain kinase family member 4 isoform X1 [K00907; EC 2.7.11.18]
mylkb (101167024): myosin light chain kinase, smooth muscle [K00907; EC 2.7.11.18]
101169741: myosin light chain kinase, smooth muscle [K00907; EC 2.7.11.18]
mylk4a (101171778): myosin light chain kinase 3 isoform X1 [K00907; EC 2.7.11.18]
mylk5 (101171917): myosin light chain kinase, smooth muscle isoform X2 [K00907; EC 2.7.11.18]
pik3ca (101161626): phosphatidylinositol 4,5-bisphosphate 3-kinase catalytic subunit alpha isoform [K00922; EC 2.7.1.153]
pik3cd (101161887): phosphatidylinositol 4,5-bisphosphate 3-kinase catalytic subunit delta isoform [K00922; EC 2.7.1.153]
pik3cb (101165660): phosphatidylinositol 4,5-bisphosphate 3-kinase catalytic subunit beta isoform [K00922; EC 2.7.1.153]
101168152: phosphatidylinositol 4,5-bisphosphate 3-kinase catalytic subunit alpha isoform [K00922; EC 2.7.1.153]
plcg1 (101163005): 1-phosphatidylinositol 4,5-bisphosphate phosphodiesterase gamma-1 [K01116; EC 3.1.4.11]
101167946: 1-phosphatidylinositol 4,5-bisphosphate phosphodiesterase gamma-1-like [K01116; EC 3.1.4.11]
ctnnb1 (101166738): catenin beta-1 isoform X1 [K02105]
101171502: catenin beta-1 [K02105]
101155144: phosphatidylinositol 3-kinase regulatory subunit gamma [K02649]
101156504: phosphatidylinositol 3-kinase regulatory subunit alpha [K02649]
101163728: phosphatidylinositol 3-kinase regulatory subunit gamma [K02649]
pik3r3b (101170665): phosphatidylinositol 3-kinase regulatory subunit gamma [K02649]
pik3r1 (101171597): phosphatidylinositol 3-kinase regulatory subunit alpha [K02649]
prkcab (101159746): protein kinase C alpha type isoform X2 [K02677; EC 2.7.11.13]
prkcaa (101160465): protein kinase C alpha type isoform X1 [K02677; EC 2.7.11.13]
gsk3ba (101174787): glycogen synthase kinase-3 beta [K03083; EC 2.7.11.26]
inpp5d (101163652): phosphatidylinositol 3,4,5-trisphosphate 5-phosphatase 1 [K03084; EC 3.1.3.86]
traf6 (101161132): TNF receptor-associated factor 6 isoform X1 [K03175; EC 2.3.2.27]
fga (101172282): fibrinogen alpha chain [K03903]
fgb (101172769): fibrinogen beta chain [K03904]
fgg (101163055): fibrinogen gamma chain [K03905]
pard3ab (101157642): partitioning defective 3 homolog isoform X1 [K04237]
101161760: partitioning defective 3 homolog isoform X1 [K04237]
rasa1a (101165895): ras GTPase-activating protein 1 [K04352]
101167529: ras-related protein Rap-1A [K04353]
rap1aa (101171247): ras-related protein O-Krev [K04353]
fgfr1a (100125448): fibroblast growth factor receptor 1 precursor [K04362; EC 2.7.10.1]
fgfr1b (101155126): fibroblast growth factor receptor 1-A [K04362; EC 2.7.10.1]
grb2b (101160816): growth factor receptor-bound protein 2 isoform X1 [K04364]
map2k1 (101162677): dual specificity mitogen-activated protein kinase kinase 1 [K04368; EC 2.7.12.2]
map2k2a (101173453): dual specificity mitogen-activated protein kinase kinase 2 [K04369; EC 2.7.12.2]
mapk3 (101159747): mitogen-activated protein kinase 1 [K04371; EC 2.7.11.24]
mapk1 (101162905): mitogen-activated protein kinase 1 [K04371; EC 2.7.11.24]
101158699: ras-related C3 botulinum toxin substrate 1 isoform X2 [K04392]
rac1b (101159016): ras-related C3 botulinum toxin substrate 1 [K04392]
101175028: ras-related C3 botulinum toxin substrate 1 [K04392]
101164400: cell division control protein 42 homolog isoform X1 [K04393]
101164658: cell division control protein 42 homolog [K04393]
cdc42 (101172972): cell division control protein 42 homolog isoform X1 [K04393]
cdc42l (101174454): cell division control protein 42 homolog [K04393]
pak1 (101164663): serine/threonine-protein kinase PAK 1 [K04409; EC 2.7.11.1]
pak2b (101167280): serine/threonine-protein kinase PAK 2 [K04410; EC 2.7.11.1]
101169249: serine/threonine-protein kinase PAK 2 [K04410; EC 2.7.11.1]
mapk9 (101157952): mitogen-activated protein kinase 9 [K04440; EC 2.7.11.24]
mapk8b (101158978): mitogen-activated protein kinase 8 isoform X1 [K04440; EC 2.7.11.24]
mapk8a (101164997): mitogen-activated protein kinase 8 isoform X4 [K04440; EC 2.7.11.24]
mapk10 (101168799): mitogen-activated protein kinase 10 isoform X1 [K04440; EC 2.7.11.24]
mapk12b (101154993): mitogen-activated protein kinase 12 isoform X1 [K04441; EC 2.7.11.24]
mapk12a (101159668): mitogen-activated protein kinase 12 [K04441; EC 2.7.11.24]
mapk14a (101160731): mitogen-activated protein kinase 14A isoform X1 [K04441; EC 2.7.11.24]
mapk14b (101162042): mitogen-activated protein kinase 14A isoform X1 [K04441; EC 2.7.11.24]
mapk13 (101171243): mitogen-activated protein kinase 13 [K04441; EC 2.7.11.24]
zgc:171775 (101172944): mitogen-activated protein kinase 12 [K04441; EC 2.7.11.24]
mapk11 (101175696): mitogen-activated protein kinase 11 [K04441; EC 2.7.11.24]
akt2 (101155451): RAC-beta serine/threonine-protein kinase [K04456; EC 2.7.11.1]
akt3a (101162468): RAC-gamma serine/threonine-protein kinase [K04456; EC 2.7.11.1]
akt1 (101172294): RAC-alpha serine/threonine-protein kinase [K04456; EC 2.7.11.1]
akt3b (101174244): RAC-gamma serine/threonine-protein kinase [K04456; EC 2.7.11.1]
101174851: RAC-beta serine/threonine-protein kinase isoform X1 [K04456; EC 2.7.11.1]
101155194: rho-related GTP-binding protein RhoA-C [K04513]
101158607: transforming protein RhoA-like [K04513]
rhoaa (101160539): rho-related GTP-binding protein RhoA-C [K04513]
rhoab (101167618): rho-related GTP-binding protein RhoA-B [K04513]
101173444: transforming protein RhoA isoform X2 [K04513]
appa (101162104): amyloid-beta A4 protein isoform X1 [K04520]
appb (101172288): amyloid-beta A4 protein isoform X2 [K04520]
il1rap (101168842): interleukin-1 receptor accessory protein isoform X1 [K04723]
101161480: potassium voltage-gated channel subfamily A member 1 [K04874]
101167438: potassium voltage-gated channel subfamily A member 1-like [K04874]
kcna4 (101163961): potassium voltage-gated channel Shaker-related subfamily A member 4 [K04877]
101161723: shaker-related potassium channel tsha2 [K04879]
101167693: shaker-related potassium channel tsha2 [K04879]
kcnq2 (101156642): potassium voltage-gated channel KQT-like subfamily member 2 [K04927]
101157941: potassium voltage-gated channel KQT-like subfamily member 2 [K04927]
kcnq3 (101163274): potassium voltage-gated channel KQT-like subfamily member 3 [K04928]
kdr (101162439): vascular endothelial growth factor receptor 2 isoform X1 [K05098; EC 2.7.10.1]
ntrk3b (101161874): NT-3 growth factor receptor isoform X1 [K05101; EC 2.7.10.1]
101168685: NT-3 growth factor receptor [K05101; EC 2.7.10.1]
il1rapl2 (101155858): X-linked interleukin-1 receptor accessory protein-like 2 [K05170]
il1rapl1a (101171037): interleukin-1 receptor accessory protein-like 1-B isoform X1 [K05170]
101172314: interleukin-1 receptor accessory protein-like 1 isoform X1 [K05170]
101164241: uncharacterized protein LOC101164241 isoform X1 [K05413]
baiap2b (101156725): brain-specific angiogenesis inhibitor 1-associated protein 2 isoform X1 [K05627]
zgc:158689 (101161003): brain-specific angiogenesis inhibitor 1-associated protein 2 isoform X1 [K05627]
baiap2a (101169609): brain-specific angiogenesis inhibitor 1-associated protein 2 isoform X1 [K05627]
magi1b (101164146): atrophin-1 interacting protein 3 (BAI1-associated protein 1) [K05631]
101168460: atrophin-1 interacting protein 3 (BAI1-associated protein 1) [K05631]
101169589: cadherin-1 [K05689]
101171060: B-cadherin-like [K05689]
101172313: cadherin-1-like [K05689]
105353623: cadherin-1-like [K05689]
105357330: cadherin-1-like [K05689]
105358576: B-cadherin-like [K05689]
111948794: B-cadherin-like [K05689]
actb2 (100049433): actin, cytoplasmic 1 [K05692]
101155523: actin, cytoplasmic [K05692]
101155777: actin-15A [K05692]
101156021: actin, clone 302-like isoform X1 [K05692]
actb1 (101168921): actin, cytoplasmic 2 [K05692]
101169951: actin, cytoplasmic-like [K05692]
101173070: actin, cytoplasmic 3-like [K05692]
ptprfa (101157606): receptor-type tyrosine-protein phosphatase F isoform X6 [K05695; EC 3.1.3.48]
101168742: receptor-type tyrosine-protein phosphatase F isoform X1 [K05695; EC 3.1.3.48]
ptpn6 (101174216): tyrosine-protein phosphatase non-receptor type 6 [K05697; EC 3.1.3.48]
actn4 (101155449): alpha-actinin-4 isoform X3 [K05699]
actn1 (101169077): alpha-actinin-1 isoform X1 [K05699]
vcl (101170227): vinculin isoform X1 [K05700]
101172101: vinculin isoform X3 [K05700]
tjp1b (101160233): tight junction protein ZO-1 isoform X4 [K05701]
tjp1a (101166369): tight junction protein ZO-1 isoform X1 [K05701]
afdnb (101167331): afadin [K05702]
afdna (101169758): afadin [K05702]
fyna (101157019): tyrosine-protein kinase fyna [K05703; EC 2.7.10.2]
fynb (101167011): tyrosine-protein kinase Fyn isoform X2 [K05703; EC 2.7.10.2]
src (101164480): proto-oncogene tyrosine-protein kinase Src isoform X4 [K05704; EC 2.7.10.2]
src (101173856): proto-oncogene tyrosine-protein kinase Src isoform X2 [K05704; EC 2.7.10.2]
101154755: integrin alpha-L-like [K05718]
101175215: integrin alpha-L-like [K05718]
itgb1a (101175441): integrin beta-1 isoform X1 [K05719]
ptk2 (101155713): focal adhesion kinase 1 isoform X1 [K05725; EC 2.7.10.2]
bcar1 (101167688): breast cancer anti-estrogen resistance 1 [K05726]
101158271: tyrosine-protein kinase CSK [K05728; EC 2.7.10.4]
cskl (101160398): tyrosine-protein kinase CSK [K05728; EC 2.7.10.4]
vav3a (101155729): guanine nucleotide exchange factor VAV [K05730]
101160624: guanine nucleotide exchange factor VAV [K05730]
vav1 (101166109): guanine nucleotide exchange factor VAV [K05730]
vav2 (101175178): guanine nucleotide exchange factor VAV [K05730]
101162700: serine/threonine-protein kinase PAK 3 isoform X4 [K05733; EC 2.7.11.1]
pak4 (101162543): serine/threonine-protein kinase PAK 4 [K05734; EC 2.7.11.1]
101157339: serine/threonine-protein kinase PAK 4 [K05735; EC 2.7.11.1]
pak6 (101175447): serine/threonine-protein kinase PAK 6 isoform X1 [K05735; EC 2.7.11.1]
pak5 (101159788): serine/threonine-protein kinase PAK 5 isoform X3 [K05736; EC 2.7.11.1]
git1 (101173241): ARF GTPase-activating protein GIT1 isoform X2 [K05737]
101163273: actin-related protein 2/3 complex subunit 5 [K05754]
arpc5b (101173455): actin-related protein 2/3 complex subunit 5 [K05754]
arpc4 (101157122): actin-related protein 2/3 complex subunit 4 [K05755]
101159909: actin-related protein 2/3 complex subunit 4 [K05755]
arpc3 (101161909): actin-related protein 2/3 complex subunit 3 [K05756]
zgc:86896 (101158771): actin-related protein 2/3 complex subunit 1A [K05757]
arpc1a (101163876): actin-related protein 2/3 complex subunit 1A [K05757]
101167426: actin-related protein 2/3 complex subunit 1B [K05757]
arpc2 (101160966): actin-related protein 2/3 complex subunit 2 [K05758]
pxna (101171569): paxillin [K05760]
101171750: paxillin [K05760]
101156069: radixin [K05762]
101156778: radixin [K05762]
101173478: moesin-like isoform X1 [K05763]
msna (101173881): moesin isoform X1 [K05763]
lyn (101167902): tyrosine-protein kinase Lyn [K05854; EC 2.7.10.2]
lck (100170631): tyrosine-protein kinase Lck [K05856; EC 2.7.10.2]
blk (101163706): tyrosine-protein kinase Blk [K05856; EC 2.7.10.2]
plcg2 (101157053): 1-phosphatidylinositol 4,5-bisphosphate phosphodiesterase gamma-2 [K05859; EC 3.1.4.11]
prkci (101165764): protein kinase C iota type [K06069; EC 2.7.11.13]
nectin1a (101167563): nectin-1 isoform X1 [K06081]
nectin1b (101170036): nectin-1 isoform X8 [K06081]
101172858: poliovirus receptor homolog isoform X1 [K06081]
101173666: poliovirus receptor homolog isoform X1 [K06081]
105356840: nectin-1-like [K06081]
105356850: nectin-1-like [K06081]
105358571: nectin-1-like isoform X1 [K06081]
110017439: nectin-2-like [K06081]
lmo7a (101168824): F-box protein 20 [K06084]
101172063: F-box protein 20 [K06084]
sorbs1 (101173442): sorbin and SH3 domain containing protein 1 [K06086]
f11r.1 (105355609): junctional adhesion molecule A-like [K06089]
pard6b (101159990): partitioning defective 6 homolog beta [K06093]
pard6gb (101169467): partitioning defective 6 homolog gamma isoform X1 [K06093]
mpdz (101165593): multiple PDZ domain protein [K06095]
101166191: multiple PDZ domain protein [K06095]
tjp2a (101160994): tight junction protein 2 [K06098]
caska (101159232): peripheral plasma membrane protein CASK isoform X1 [K06103; EC 2.7.11.1]
101172563: peripheral plasma membrane protein CASK isoform X9 [K06103; EC 2.7.11.1]
sptan1 (101172004): spectrin alpha chain, non-erythrocytic 1 isoform X4 [K06114]
sptbn4a (101156427): spectrin beta chain, non-erythrocytic 4-like [K06115]
101159770: spectrin beta chain, non-erythrocytic 1 isoform X1 [K06115]
101164035: spectrin beta chain, non-erythrocytic 1-like isoform X1 [K06115]
sptbn4b (101164240): spectrin beta chain, non-erythrocytic 4 isoform X1 [K06115]
pdpk1b (101164682): 3-phosphoinositide-dependent protein kinase 1 [K06276; EC 2.7.11.1]
cd2 (101158850): T-cell surface antigen CD2 [K06449]
105358711: hepatocyte cell adhesion molecule isoform X1 [K06449]
101156687: integrin alpha-M-like [K06461]
101156923: integrin alpha-M-like [K06461]
101175538: integrin alpha-M-like [K06461]
110017206: integrin alpha-M-like isoform X1 [K06461]
110016046: uncharacterized protein LOC110016046 [K06479]
itga4 (101166094): integrin alpha-4 [K06483]
itga5 (101158275): integrin alpha-5-like [K06484]
101170341: integrin alpha-5 [K06484]
ncam1b (101167636): neural cell adhesion molecule 1 isoform X1 [K06491]
ncam2a (101169522): neural cell adhesion molecule 2 isoform X1 [K06491]
ncam3 (101170789): neural cell adhesion molecule 1 [K06491]
ncam1a (101173164): neural cell adhesion molecule 1 isoform X12 [K06491]
itgb3b (101161193): integrin beta-3 [K06493]
itgb3a (101168465): integrin beta-3 [K06493]
101169013: uncharacterized protein LOC101169013 [K06511]
105358837: uncharacterized protein LOC105358837 isoform X1 [K06511]
nectin2 (101173334): nectin-2 isoform X1 [K06531]
101164215: neural cell adhesion molecule L1.1 isoform X1 [K06550]
l1cama (101166379): neural cell adhesion molecule L1 [K06550]
cd226 (101168503): CD226 antigen isoform X1 [K06567]
nectin3a (101160012): nectin-3-like protein [K06592]
nectin3b (101170697): nectin-3-like protein isoform X2 [K06592]
abl1 (101155287): tyrosine-protein kinase ABL1 isoform X1 [K06619; EC 2.7.10.2]
101156916: neuropilin-1a [K06724]
nrp1a (101161516): neuropilin-1 isoform X1 [K06724]
jam2a (101163141): junctional adhesion molecule B isoform X1 [K06735]
jam2b (101171370): junctional adhesion molecule B-like [K06735]
101158262: cadherin-2 [K06736]
cdh2 (101162000): cadherin-2 precursor [K06736]
101156600: roundabout, axon guidance receptor 1 [K06753]
robo1 (101157073): roundabout, axon guidance receptor 1 [K06753]
robo3 (101172380): roundabout, axon guidance receptor 3 [K06755]
nrcama (101156543): neuronal cell adhesion molecule isoform X1 [K06756]
101171409: neuronal cell adhesion molecule isoform X1 [K06756]
nfasca (101161628): neurofascin isoform X1 [K06757]
nfascb (101164207): neurofascin isoform X1 [K06757]
cntn1b (101166021): contactin-1 [K06759]
cntn1a (101171162): contactin-1 isoform X1 [K06759]
cntn2 (101161878): contactin-2 isoform X1 [K06760]
dcc (101164079): deleted in colorectal carcinoma [K06765]
mpz (101161749): myelin protein P0 isoform X1 [K06770]
mag (101159465): myelin-associated glycoprotein isoform X1 [K06771]
105355911: sialic acid-binding Ig-like lectin 14 isoform X2 [K06771]
105356009: sialic acid-binding Ig-like lectin 10 [K06771]
105356074: myelin-associated glycoprotein-like [K06771]
110016642: sialic acid-binding Ig-like lectin 5 [K06771]
101165843: receptor-type tyrosine-protein phosphatase delta isoform X1 [K06777; EC 3.1.3.48]
ptprdb (101165944): receptor-type tyrosine-protein phosphatase delta isoform X1 [K06777; EC 3.1.3.48]
ptprsb (101169564): receptor-type tyrosine-protein phosphatase S isoform X9 [K06778; EC 3.1.3.48]
ptprsa (101174175): receptor-type tyrosine-protein phosphatase S isoform X1 [K06778; EC 3.1.3.48]
cadm3 (101162476): cell adhesion molecule 3 [K06780]
cadm1a (101165248): cell adhesion molecule 1 isoform X1 [K06781]
cadm1b (101167886): cell adhesion molecule 1 isoform X1 [K06781]
cadm4 (101164341): cell adhesion molecule 4 [K06783]
robo4 (101172127): roundabout, axon guidance receptor 4 [K06784]
jam3a (101167309): junctional adhesion molecule C isoform X1 [K06785]
jam3b (101174688): junctional adhesion molecule C [K06785]
esamb (101168638): endothelial cell-selective adhesion molecule-like isoform X2 [K06787]
esama (101172870): endothelial cell-selective adhesion molecule [K06787]
vsig8b (101163746): coxsackievirus and adenovirus receptor homolog [K06788]
101156758: adipocyte-specific adhesion molecule [K06789]
clmpb (101169799): adipocyte-specific adhesion molecule [K06789]
nrp2a (101164287): neuropilin-2 isoform X1 [K06819]
101172397: neuropilin-2 isoform X1 [K06819]
101161946: slit 1 [K06838]
slit1a (101164917): slit 1 [K06838]
slit2 (101173607): slit 2 [K06839]
foxo1a (100301620): forkhead box protein O1 [K07201]
101164740: forkhead box protein O1-A [K07201]
ptpn11a (101156835): tyrosine-protein phosphatase non-receptor type 11 [K07293; EC 3.1.3.48]
ptpn11b (101172160): tyrosine-protein phosphatase non-receptor type 11 isoform X2 [K07293; EC 3.1.3.48]
lcp2a (101159844): lymphocyte cytosolic protein 2 [K07361]
nck1b (101169073): NCK adaptor protein 1 [K07365]
101155224: tubulin alpha-1A chain-like [K07374]
tuba5 (101155351): tubulin alpha-8 chain [K07374]
101159587: tubulin alpha-1B chain [K07374]
101160296: tubulin alpha-1C chain-like [K07374]
101166346: tubulin alpha-1A chain-like [K07374]
101166777: tubulin alpha-1C chain [K07374]
tuba1c (101167538): tubulin alpha-1B chain-like isoform X1 [K07374]
101168001: tubulin alpha chain [K07374]
101168255: tubulin alpha chain [K07374]
101168810: tubulin alpha chain [K07374]
tuba4l (101171518): tubulin alpha chain [K07374]
101175403: tubulin alpha-1B chain isoform X1 [K07374]
tuba1a (105354455): tubulin alpha-1A chain [K07374]
tubb5 (101157969): tubulin beta chain [K07375]
tubb6 (101159143): tubulin beta-5 chain [K07375]
101162245: tubulin beta-2B chain [K07375]
tubb4bl (101164232): tubulin beta-4B chain [K07375]
101166121: tubulin beta-6 chain isoform X1 [K07375]
101166392: tubulin beta-1 chain [K07375]
101168223: tubulin beta chain [K07375]
101169649: tubulin beta-4B chain [K07375]
nlgn3a (100415782): neuroligin-3 precursor [K07378]
nlgn1 (100529172): neuroligin 1 [K07378]
nlgn2a (100529173): neuroligin-2 isoform X1 [K07378]
nlgn2b (100529174): neuroligin 2b precursor [K07378]
nlgn3b (100529175): neuroligin 3b [K07378]
101168332: neuroligin-4, X-linked [K07378]
cntnap1 (101172415): contactin-associated protein 1 [K07379]
cntnap2b (101156356): contactin-associated protein-like 2 [K07380]
cntnap2a (101164518): contactin-associated protein-like 2 isoform X2 [K07380]
lrrc4cb (101160634): leucine-rich repeat-containing protein 4C [K07523]
arhgap4b (101156817): LOW QUALITY PROTEIN: rho GTPase-activating protein 4-like [K07526]
srgap1a (101163409): SLIT-ROBO Rho GTPase-activating protein 1 isoform X1 [K07526]
srgap3 (101168198): SLIT-ROBO Rho GTPase-activating protein 3 isoform X1 [K07526]
srgap2 (101168536): SLIT-ROBO Rho GTPase-activating protein 2 isoform X1 [K07526]
srgap1 (101169160): SLIT-ROBO Rho GTPase-activating protein 1 isoform X1 [K07526]
101172864: ras-related protein Rap-1b [K07836]
arf6b (101159783): ADP-ribosylation factor 6 [K07941]
101165723: ADP-ribosylation factor 6-like [K07941]
arf6a (101166678): ADP-ribosylation factor 6 [K07941]
si:ch73-264p11.1 (101167248): SH2 domain-containing protein 1B [K07989]
ezrb (101155563): ezrin [K08007]
ezra (101158402): ezrin [K08007]
rapgef2b (101158677): rap guanine nucleotide exchange factor 2 isoform X1 [K08018]
rapgef6 (101165993): Rap guanine nucleotide exchange factor 6 [K08020]
ptprz1a (101160456): receptor-type tyrosine-protein phosphatase zeta isoform X1 [K08114; EC 3.1.3.48]
ptprz1b (101174314): receptor-type tyrosine-protein phosphatase zeta isoform X1 [K08114; EC 3.1.3.48]
101159451: triple functional domain protein isoform X1 [K08810; EC 2.7.11.1]
triob (101164837): triple functional domain protein isoform X1 [K08810; EC 2.7.11.1]
ank2a (101168180): ankyrin-2 isoform X1 [K09255]
101165834: ankyrin-3 isoform X1 [K09259]
101172448: ankyrin-3-like isoform X1 [K09259]
101154782: myosin-10 isoform X1 [K10352]
myh9 (101164562): myosin-9 isoform X1 [K10352]
myh11a (101164959): myosin-11 isoform X2 [K10352]
101165201: myosin-9 isoform X2 [K10352]
101165692: myosin-10 isoform X1 [K10352]
101172658: myosin-11 isoform X1 [K10352]
dynll2a (101162462): dynein light chain 2, cytoplasmic [K10418]
dynll1 (101171417): dynein light chain 2, cytoplasmic [K10418]
dynll2b (101174042): dynein light chain 2, cytoplasmic [K10418]
map2 (101164603): microtubule-associated protein 2 [K10430]
101165870: microtubule-associated protein 2 isoform X1 [K10430]
myl6 (101160287): myosin light polypeptide 6 [K12751]
zgc:153867 (101167617): myosin light polypeptide 6 isoform X3 [K12751]
myl9b (101167032): myosin regulatory light polypeptide 9 [K12755]
myl12.1 (101159052): myosin regulatory light chain 2, smooth muscle minor isoform [K12757]
myl12.2 (101165346): myosin regulatory light chain 2, smooth muscle minor isoform [K12757]
101172386: myosin regulatory light polypeptide 9 [K12757]
cd2ap (101154913): CD2-associated protein isoform X1 [K13738]
rims1a (101158967): regulating synaptic membrane exocytosis protein 1 isoform X1 [K15291]
rims1b (101171973): regulating synaptic membrane exocytosis protein 1 isoform X1 [K15291]
101162174: ELKS/Rab6-interacting/CAST family member 1 isoform X5 [K16072]
erc1 (101162286): ELKS/Rab6-interacting/CAST family member 1 isoform X1 [K16072]
lrfn5a (101157173): leucine-rich repeat and fibronectin type-III domain-containing protein 5 [K16358]
lrfn5b (101171214): leucine-rich repeat and fibronectin type-III domain-containing protein 5 [K16358]
lrrc4bb (101159140): leucine-rich repeat-containing protein 4B [K16360]
lrrc4ba (101164310): leucine-rich repeat-containing protein 4B [K16360]
crtam (101156299): cytotoxic and regulatory T-cell molecule isoform X2 [K16361]
gldn (101172394): gliomedin [K16364]
iqgap1 (101162510): ras GTPase-activating-like protein IQGAP1 isoform X2 [K16848]
zgc:101810 (101157161): actin-related protein 2-B [K17260]
actr2b (101167566): actin-related protein 2 isoform X2 [K17260]
mbpa (101159204): myelin basic protein isoform X4 [K17269]
mbpb (101173447): myelin basic protein-like isoform X2 [K17269]
mbp (101174169): myelin basic protein [K17269]
prkcq (101167165): protein kinase C theta type [K18052; EC 2.7.11.13]
nphs2 (101166708): podocin [K18268]
101155832: actin-related protein 3 [K18584]
101158395: actin-related protein 3 [K18584]
actr3b (101162164): actin-related protein 3B isoform X2 [K18584]
pmp22b (101160766): peripheral myelin protein 22 [K19289]
pmp22a (101167620): peripheral myelin protein 22 [K19289]
101161464: protein kinase C beta type isoform X1 [K19662; EC 2.7.11.13]
prkcbb (105353642): protein kinase C beta type isoform X1 [K19662; EC 2.7.11.13]
prkcg (101164921): protein kinase C alpha type [K19663; EC 2.7.11.13]
nck2a (101174471): NCK adaptor protein 2 [K19862]
mtss2b (101154768): MTSS1-like protein isoform X1 [K20128]
101157392: metastasis suppressor protein 1 isoform X3 [K20128]
mtss1la (101164641): MTSS1-like protein isoform X1 [K20128]
mtss1 (101168203): MTSS1-like protein [K20128]
mtss1 (101170030): metastasis suppressor protein 1 isoform X1 [K20128]
dok2 (101174926): docking protein 2 [K20234]
grip2b (101157934): glutamate receptor-interacting protein 2 isoform X1 [K20251]
101166717: glutamate receptor-interacting protein 2 isoform X5 [K20251]
grip1 (101172622): glutamate receptor-interacting protein 1 isoform X1 [K20251]
101161704: caskin-1 isoform X4 [K21952]
caskin1 (101165064): caskin-1 isoform X1 [K21952]
101167247: caskin-2 isoform X1 [K21952]
caskin2b (105358596): caskin-2 isoform X1 [K21952]
waslb (101168831): neural Wiskott-Aldrich syndrome protein isoform X1 [K23612]
101170920: neural Wiskott-Aldrich syndrome protein-like [K23612]
sptbn2 (101155789): spectrin beta chain, non-erythrocytic 1 isoform X1 [K23932]
si:dkey-178k16.1 (101159671): band 4.1-like protein 1/2/3 [K23961]
101167284: band 4.1-like protein 1/2/3 [K23961]
epb41l2 (101171627): band 4.1-like protein 1/2/3 [K23961]
epb41l3b (101175596): band 4.1-like protein 1/2/3 [K23961]
101158730: MAGUK p55 subfamily member 3 [K24049]
mpp3a (101165236): MAGUK p55 subfamily member 3 [K24049]
nphs1 (101155460): nephrin [K24496]
slitrk1 (101159174): SLIT and NTRK-like protein 1 [K25832]
slitrk2 (101168629): SLIT and NTRK-like protein 2 [K25833]
slitrk3a (101164581): SLIT and NTRK-like protein 3 [K25834]
101167411: SLIT and NTRK-like protein 3 [K25834]
slitrk4 (101175328): SLIT and NTRK-like protein 4 [K25835]
slitrk5 (101159898): SLIT and NTRK-like protein 5 [K25836]
slitrk5b (101167752): SLIT and NTRK-like protein 5 [K25836]
slitrk6 (101171393): SLIT and NTRK-like protein 6 [K25837]
kirrel1b (101167736): Kirrel/Neph family protein [K25874]
kirrel1a (101168819): Kirrel/Neph family protein [K25874]
kirrel3b (101170290): Kirrel/Neph family protein [K25874]
kirrel2 (101173407): Kirrel/Neph family protein [K25874]
ppfia1 (101157600): liprin-alpha-1 isoform X1 [K26226]
101158391: liprin-alpha-3 isoform X1 [K26226]
ppfia2 (101160777): liprin-alpha-2 isoform X1 [K26226]
ppfia3 (101168785): liprin-alpha-3-like isoform X1 [K26226]
ppfia4 (101169031): liprin-alpha-4 isoform X1 [K26226]
pals2b (101155860): MAGUK p55 subfamily member 6 isoform X2 [K28619]

The pathway described above: IgSF CAM signaling - Oryzias latipes (Japanese medaka)
KEGG pathway ola04517
